Malonyl-CoA biosynthesis in Psychrobacillus psychrotolerans

Class: Lipid metabolism. Proteins placed by automatic annotation (unreviewed entries).

Sub-pathway: malonyl-CoA from acetyl-CoA
Step 1 of 1: biotin carboxylase (EC 6.3.4.14). Genes: SAMN05421670_0073 (A0A1I6B178)
  N(6)-biotinyl-L-lysyl-[protein] + hydrogencarbonate + ATP = N(6)-carboxybiotinyl-L-lysyl-[protein] + ADP + phosphate + H(+) [RHEA:13501]
Step 1 of 1: acetyl-CoA carboxytransferase (EC 2.1.3.15). Genes: accD (SAMN05421670_2153, A0A1I5YPG4), accA (SAMN05421670_2154, A0A1I5YPH9)
  N(6)-carboxybiotinyl-L-lysyl-[protein] + acetyl-CoA = N(6)-biotinyl-L-lysyl-[protein] + malonyl-CoA [RHEA:54728]
